ethanol degradation I

Organism: Zea mays CML247
Source: MaizeGDB_E2P2_CML247 E2P2 pathway table (computationally predicted pathway/genome database)

Reaction steps:
1. ethanol + NAD+ <=> acetaldehyde + NADH + H+ (EC 1.1.1.1; ALCOHOL-DEHYDROG-RXN)
   enzyme: alcohol dehydrogenase, encoded by Zm00023ab007950, Zm00023ab007960, Zm00023ab027550, Zm00023ab027570, Zm00023ab058510, Zm00023ab172940, Zm00023ab190970, Zm00023ab266290
2. acetaldehyde + coenzyme A + NAD+ <=> acetyl-CoA + NADH + H+ (EC 1.2.1.10; ACETALD-DEHYDROG-RXN)
   no enzyme is linked to this step in the database

Genes (8): Zm00023ab007950, Zm00023ab007960, Zm00023ab027550, Zm00023ab027570, Zm00023ab058510, Zm00023ab172940, Zm00023ab190970, Zm00023ab266290

Identifier: ETOH-ACETYLCOA-ANA-PWY
Synonyms: acetyl-CoA biosynthesis (from alcohol)
Pathway class: Ethanol Degradation
Evidence in the reference record: experimental

Summary (from the reference record of this pathway):
Notes on this pathway in Arabidopsis,: The existence of this pathway remains uncertain. Organisms can use ethanol as a carbon source. Ethanol is oxidized to acetate through acetaldehyde by alcohol dehydrogenase (ADH) and acetaldehyde dehydrogenase (ALDH) [PMID 15215500]. From our literature searches, it is unclear whether acetaldehyde is converted into acetate, acetyl-CoA, both or neither, and we have failed to find reports of enzymes able to catalyze those activities in Arabidopsis, therefore, until additional evidence becomes available, this pathway will remain 'computational'. Note that both ethanol and acetaldehyde have deleterious effects on Arabidopsis growth [PMID 15215500, 15215505].
